Phosphate and sulfur in Mycobacterium salmoniphilum D16Q15
Subsystem of EMBL GEMs Mycobacterium salmoniphilum D16Q15, a genome-scale metabolic model of Mycobacterium salmoniphilum D16Q15. It holds 8 reactions and 2 genes.
The model file names no subsystems; reactions are grouped by the subsystem or pathway that their identifiers have in BiGG, VMH, KEGG or MetaCyc, so a group may be only a fragment of its pathway.

reaction | equation | compartment | EC | gene rule | PMID
FMN dependent monooxygenase  ethanesulfonate | O2 + Ethanesulfonate + Flavin mononucleotide reduced → Acetaldehyde + FMN + H+ + H2O + Sulfite | cytosol | - | DSM43276_RS09695 [WP_078326304_1] | -
Sulfite reductase  NADPH2 | 4 H+ + 3 Nicotinamide adenine dinucleotide phosphate - reduced + Sulfite → 3 H2O + Hydrogen sulfide + 3 Nicotinamide adenine dinucleotide phosphate | cytosol | 1.8.1.2 | WP_078327212.1 | -
FmnRD dependent monooxygenase  methanesulfonate | Methanesulfonate + O2 + Flavin mononucleotide reduced → Formaldehyde + FMN + H+ + H2O + Sulfite | cytosol | - | DSM43276_RS09695 [WP_078326304_1] | -
FMN dependent monooxygenase  butanesulfonate | O2 + Butanesulfonate + Flavin mononucleotide reduced → Butanal + FMN + H+ + H2O + Sulfite | cytosol | - | DSM43276_RS09695 [WP_078326304_1] | -
FMN dependent monooxygenase  hexanesulfonate | O2 + Flavin mononucleotide reduced + Hexanesulfonate → FMN + H+ + H2O + Sulfite + Hexanal | cytosol | - | DSM43276_RS09695 [WP_078326304_1] | -
FMN dependent monooxygenase  taurine | O2 + Taurine + Flavin mononucleotide reduced → FMN + H+ + H2O + Sulfite + Aminoacetaldehyde | cytosol | - | DSM43276_RS09695 [WP_078326304_1] | -
FMN dependent monooxygenase  sulfoacetate | O2 + Flavin mononucleotide reduced + Sulfoacetate → FMN + Glyoxylate + H+ + H2O + Sulfite | cytosol | - | DSM43276_RS09695 [WP_078326304_1] | -
FMN dependent monooxygenase  isethionate | O2 + Flavin mononucleotide reduced + Isethionate → FMN + Glycolaldehyde + H+ + H2O + Sulfite | cytosol | - | DSM43276_RS09695 [WP_078326304_1] | -

Genes: DSM43276_RS09695, WP_078327212.1